# Coenzyme metabolism > iron-sulfur cluster assembly machinery > plastidial SUF system

Organism: Aegilops tauschii
Source: MapMan bin assignment (PLAZA 5.0)

Coenzyme metabolism > iron-sulfur cluster assembly machinery > plastidial SUF system > assembly phase (5):
AET3Gv20787800 AET4Gv20455000 AET3Gv20064700 AET5Gv20283200 AET4Gv20257500

Coenzyme metabolism > iron-sulfur cluster assembly machinery > plastidial SUF system > transfer phase (6):
AET3Gv20681000 AET4Gv20199600 AET4Gv20473900 AET5Gv20327600 AET7Gv20253600 AET7Gv20575300

Identifier: 7.11.1
Parent bin: Coenzyme metabolism > iron-sulfur cluster assembly machinery
Child terms with annotated genes: Coenzyme metabolism > iron-sulfur cluster assembly machinery > plastidial SUF system > assembly phase (5); Coenzyme metabolism > iron-sulfur cluster assembly machinery > plastidial SUF system > transfer phase (6)
